# Inositol phosphate metabolism - Permianibacter aggregans
KEGG pathway pagr00562
Organism: Permianibacter aggregans (Prokaryotes > Bacteria > other Gammaproteobacteria > Permianibacter)
Derived from the reference map by orthology, which does not show that the pathway is active here.
Class: Metabolism > Carbohydrate metabolism

Reactions:
  1D-myo-Inositol 3-phosphate => myo-Inositol. 1D-myo-Inositol 3-phosphate + H2O <=> myo-Inositol + Orthophosphate (R01187, EC 3.1.3.25). Catalysed by myo-inositol-1(or 4)-monophosphatase: E2H98_02225.
  Inositol 1-phosphate => myo-Inositol. Inositol 1-phosphate + H2O <=> myo-Inositol + Orthophosphate (R01185, EC 3.1.3.25). Catalysed by myo-inositol-1(or 4)-monophosphatase: E2H98_02225.
  3-Oxopropanoate => Acetyl-CoA. 3-Oxopropanoate + CoA + NAD+ <=> Acetyl-CoA + CO2 + NADH + H+ (R00705, EC 1.2.1.18, 1.2.1.27). Catalysed by malonate-semialdehyde dehydrogenase (acetylating) / methylmalonate-semialdehyde dehydrogenase: E2H98_17440.
  3-Oxopropanoate => Acetyl-CoA. 3-Oxopropanoate + CoA + NADP+ <=> Acetyl-CoA + CO2 + NADPH + H+ (R00706, EC 1.2.1.18). Catalysed by malonate-semialdehyde dehydrogenase (acetylating) / methylmalonate-semialdehyde dehydrogenase: E2H98_17440.
  Glycerone phosphate => D-Glyceraldehyde 3-phosphate. D-Glyceraldehyde 3-phosphate <=> Glycerone phosphate (R01015, EC 5.3.1.1). Catalysed by triosephosphate isomerase (TIM): E2H98_13220.
  myo-Inositol 4-phosphate => myo-Inositol. myo-Inositol 4-phosphate + H2O <=> myo-Inositol + Orthophosphate (R01186, EC 3.1.3.25). Catalysed by myo-inositol-1(or 4)-monophosphatase: E2H98_02225.
  Phytic acid => D-myo-Inositol 1,2,4,5,6-pentakisphosphate. Phytic acid + H2O <=> D-myo-Inositol 1,2,4,5,6-pentakisphosphate + Orthophosphate (R03371, EC 3.1.3.8). Catalysed by 3-phytase: E2H98_08835.
